Pyrimidine degradation in Ahniella affigens D13

Genome GCF_003015185.1 (Gammaproteobacteria); 3 of 7 orthologous groups present.

- PncA, Ureidoacrylate amidohydrolase (COG1335; EC 3.5.1.110): C7S18_RS06430 (WP_106890783.1, 211 aa)
  (1) (Z)-3-ureidoacrylate + H2O + H(+) = (Z)-3-aminoacrylate + NH4(+) + CO2. (2) (Z)-2-methylureidoacrylate + H2O + H(+) = (Z)-2-methylaminoacrylate + NH4(+) + CO2
- RidA, Enamine deaminase RidA (COG0251; EC 3.5.99.10): C7S18_RS00565 (WP_106889708.1, 142 aa), C7S18_RS23015 (WP_106893784.1, 127 aa)
  (1) 2-iminobutanoate + H2O = 2-oxobutanoate + NH4(+). (2) 2-iminopropanoate + H2O = pyruvate + NH4(+)
- NfnB, Malonic semialdehyde reductase (COG0778; EC 1.1.1.298): C7S18_RS01680 (WP_106889908.1, 188 aa), C7S18_RS02870 (WP_106893899.1, 222 aa), C7S18_RS21360 (WP_206207938.1, 203 aa)
  3-hydroxypropanoate + NADP(+) = 3-oxopropanoate + NADPH + H(+)
Not found in this genome: SsuD (COG2141), YdfG (COG4221), RutF (COG1853), UraA (COG2233)
